UMP biosynthesis via salvage pathway in Chloebia gouldiae

Class: Pyrimidine metabolism. Proteins placed by automatic annotation (unreviewed entries).

Sub-pathway: UMP from uridine
Step 1 of 1: uridine/cytidine kinase (EC 2.7.1.48). Genes: DV515_00016491 (A0A3L8RTW2), DV515_00010511 (A0A3L8S973), DV515_00008798 (A0A3L8SEC0)
  cytidine + ATP = CMP + ADP + H(+) [RHEA:24674]
  uridine + ATP = UMP + ADP + H(+) [RHEA:16825]

Sub-pathway: uracil from uridine (phosphorylase route)
Step 1 of 1: uridine phosphorylase (EC 2.4.2.3); pyrimidine-nucleoside phosphorylase (EC 2.4.2.2). Genes: DV515_00014304 (A0A3L8RYD8), DV515_00000013 (A0A3L8T1M4)
  uridine + phosphate = alpha-D-ribose 1-phosphate + uracil [RHEA:24388]
